Organism: Jiangella mangrovi. Proteins placed by automatic annotation (unreviewed entries).

Sub-pathway: NH(3) and pyruvate from L-alanine
Step 1 of 1: alanine dehydrogenase (EC 1.4.1.1). Genes: HD601_003946 (A0A7W9LML7)
  L-alanine + NAD(+) + H2O = pyruvate + NH4(+) + NADH + H(+) [RHEA:18405]

Pathway: L-alanine degradation via dehydrogenase pathway (amino-acid degradation) in Jiangella mangrovi.
